Organism: Ovis aries

Receptors in cell-cell communication lists:
SSTR1: listed by ConnectomeDB2025; inferred from the human pair; PMID 1346068
SSTR2: listed by ConnectomeDB2025; inferred from the human pair; PMID 1346068, 7988476, 8702767, 9652348
SSTR3: listed by ConnectomeDB2025; inferred from the human pair; PMID 1337145, 7988476, 8097479
SSTR5: listed by ConnectomeDB2025; inferred from the human pair; PMID 7908405, 7988476, 9652348

Ligand: SST
Protein name: Somatostatin